A KEGG organism pathway
Organism: Aromatoleum petrolei (Prokaryotes > Bacteria > Betaproteobacteria > Aromatoleum)
Genes are placed on KEGG's reference pathway by orthology. The organism may not use every step.

Reactions
  1D-myo-Inositol 3-phosphate => myo-Inositol. 1D-myo-Inositol 3-phosphate + H2O <=> myo-Inositol + Orthophosphate (R01187, EC 3.1.3.25). Catalysed by myo-inositol-1(or 4)-monophosphatase: suhB (ToN1_09770), ToN1_35100.
  Inositol 1-phosphate => myo-Inositol. Inositol 1-phosphate + H2O <=> myo-Inositol + Orthophosphate (R01185, EC 3.1.3.25). Catalysed by myo-inositol-1(or 4)-monophosphatase: suhB, ToN1_35100.
  3-Oxopropanoate => Acetyl-CoA. 3-Oxopropanoate + CoA + NAD+ <=> Acetyl-CoA + CO2 + NADH + H+ (R00705, EC 1.2.1.18, 1.2.1.27). Catalysed by malonate-semialdehyde dehydrogenase (acetylating) / methylmalonate-semialdehyde dehydrogenase: mmsA (ToN1_29060).
  3-Oxopropanoate => Acetyl-CoA. 3-Oxopropanoate + CoA + NADP+ <=> Acetyl-CoA + CO2 + NADPH + H+ (R00706, EC 1.2.1.18). Catalysed by malonate-semialdehyde dehydrogenase (acetylating) / methylmalonate-semialdehyde dehydrogenase: mmsA.
  Glycerone phosphate => D-Glyceraldehyde 3-phosphate. D-Glyceraldehyde 3-phosphate <=> Glycerone phosphate (R01015, EC 5.3.1.1). Catalysed by triosephosphate isomerase (TIM): tpiA (ToN1_38030).
  myo-Inositol 4-phosphate => myo-Inositol. myo-Inositol 4-phosphate + H2O <=> myo-Inositol + Orthophosphate (R01186, EC 3.1.3.25). Catalysed by myo-inositol-1(or 4)-monophosphatase: suhB, ToN1_35100.

Name of this pathway: Inositol phosphate metabolism - Aromatoleum petrolei
KEGG pathway apet00562
Class: Metabolism > Carbohydrate metabolism
